# Chloroalkane and chloroalkene degradation - Conexibacter woesei
KEGG pathway cwo00625
Organism: Conexibacter woesei (Prokaryotes > Bacteria > Actinomycetota > Conexibacter)
The steps and any description are KEGG's general ones. This genome's genes are matched to them by orthology.
Class: Metabolism > Xenobiotics biodegradation and metabolism

## Reactions
Formaldehyde => Formate. Formaldehyde + NAD+ + H2O <=> Formate + NADH + H+ (R00604, EC 1.2.1.46). Catalysed by glutathione-independent formaldehyde dehydrogenase: Cwoe_4421, Cwoe_2920.
1,2-Dichloroethane => 2-Chloroethanol. 1,2-Dichloroethane + H2O <=> 2-Chloroethanol + Hydrochloric acid (R05284, EC 3.8.1.5). Catalysed by haloalkane dehalogenase: Cwoe_0102, Cwoe_0534.
Chloroacetaldehyde => Chloroacetic acid. Chloroacetaldehyde + NAD+ + H2O <=> Chloroacetic acid + NADH + H+ (R05286, EC 1.2.1.3). Catalysed by aldehyde dehydrogenase (NAD+): Cwoe_1420.
Chloroacetic acid => Glycolate. Chloroacetic acid + H2O <=> Glycolate + Hydrochloric acid (R05287, EC 3.8.1.2, 3.8.1.3). Catalysed by 2-haloacid dehalogenase: Cwoe_5542; haloacetate dehalogenase: Cwoe_2166.
trans-1,3-Dichloropropene => trans-3-Chloro-2-propene-1-ol. trans-1,3-Dichloropropene + H2O <=> trans-3-Chloro-2-propene-1-ol + Hydrochloric acid (R05367, EC 3.8.1.5). Catalysed by haloalkane dehalogenase: Cwoe_0102, Cwoe_0534.
trans-3-Chloro-2-propene-1-ol => trans-3-Chloroallyl aldehyde. trans-3-Chloro-2-propene-1-ol + NAD+ <=> trans-3-Chloroallyl aldehyde + NADH + H+ (R05233, EC 1.1.1.1). Catalysed by S-(hydroxymethyl)glutathione dehydrogenase / alcohol dehydrogenase: Cwoe_3280; alcohol dehydrogenase, propanol-preferring: Cwoe_5373.
trans-3-Chloroallyl aldehyde => trans-3-Chloroacrylic acid. trans-3-Chloroallyl aldehyde + H2O <=> trans-3-Chloroacrylic acid + 2 H+ (R05237, EC 1.2.1.3). Catalysed by aldehyde dehydrogenase (NAD+): Cwoe_1420.
cis-1,3-Dichloropropene => cis-3-Chloro-2-propene-1-ol. cis-1,3-Dichloropropene + H2O <=> cis-3-Chloro-2-propene-1-ol + Hydrochloric acid (R05368, EC 3.8.1.5). Catalysed by haloalkane dehalogenase: Cwoe_0102, Cwoe_0534.
cis-3-Chloro-2-propene-1-ol => cis-3-Chloroallyl aldehyde. cis-3-Chloro-2-propene-1-ol + NAD+ <=> cis-3-Chloroallyl aldehyde + NADH + H+ (R05234, EC 1.1.1.1). Catalysed by S-(hydroxymethyl)glutathione dehydrogenase / alcohol dehydrogenase: Cwoe_3280; alcohol dehydrogenase, propanol-preferring: Cwoe_5373.
cis-3-Chloroallyl aldehyde => cis-3-Chloroacrylic acid. cis-3-Chloroallyl aldehyde + H2O <=> cis-3-Chloroacrylic acid + 2 H+ (R05238, EC 1.2.1.3). Catalysed by aldehyde dehydrogenase (NAD+): Cwoe_1420.
